# SAA
Organism: Equus caballus

Receptors in cell-cell communication lists:
CD36: listed by ConnectomeDB2025; inferred from the human pair; PMID 20075072
LOC100062768: listed by ConnectomeDB2025; inferred from the human pair; PMID 9892621
SCARB1: listed by ConnectomeDB2025; inferred from the human pair; PMID 15561721
TLR2 (Toll-like receptor 2): listed by ConnectomeDB2025; inferred from the human pair; PMID 18566366
TLR4 (Toll-like receptor 4): listed by ConnectomeDB2025; inferred from the human pair; PMID 35247611